Myo-inositol biosynthesis in Nothocercus julius

Class: Polyol metabolism. Proteins placed by automatic annotation (unreviewed entries).

Sub-pathway: myo-inositol from D-glucose 6-phosphate
Step 1 of 2: inositol-3-phosphate synthase (EC 5.5.1.4). Genes: Isyna1a (NOTJUL_R14212, A0A7K7WR46)
  D-glucose 6-phosphate = 1D-myo-inositol 3-phosphate [RHEA:10716]
Step 2 of 2: inositol-phosphate phosphatase (EC 3.1.3.25). Genes: Impa2 (NOTJUL_R01918, A0A7K7W172)
  a myo-inositol phosphate + H2O = myo-inositol + phosphate [RHEA:24056]

Not placed at a step:
Other members. Genes: Impa1 (NOTJUL_R05994, A0A7K7VZ98)
